Organism: Acinetobacter apis. Proteins placed by automatic annotation (unreviewed entries).

Sub-pathway: dimethylallyl diphosphate from (2E)-4-hydroxy-3-methylbutenyl diphosphate
Step 1 of 1: 4-hydroxy-3-methylbut-2-enyl diphosphate reductase (EC 1.17.7.4). Genes: ispH (SAMN05444584_1435, A0A217EG60)
  dimethylallyl diphosphate + 2 oxidized [2Fe-2S]-[ferredoxin] + H2O = (2E)-4-hydroxy-3-methylbut-2-enyl diphosphate + 2 reduced [2Fe-2S]-[ferredoxin] + 2 H(+) [RHEA:24825]
  isopentenyl diphosphate + 2 oxidized [2Fe-2S]-[ferredoxin] + H2O = (2E)-4-hydroxy-3-methylbut-2-enyl diphosphate + 2 reduced [2Fe-2S]-[ferredoxin] + 2 H(+) [RHEA:24488]

Pathway: dimethylallyl diphosphate biosynthesis (isoprenoid biosynthesis) in Acinetobacter apis.
